Regulon: LOC103863036 targets
Species: Brassica rapa
Database: PlantRegMap
Product: dehydration-responsive element-binding protein 2F
Method: promoter motif matches that lie in conserved elements or pass the FunTFBS conservation filter

Targets with a functional binding site (FunTFBS) (338):
LOC103831217 LOC103836876 LOC103834441 LOC103849859 LOC103868849 LOC103869046 LOC103835398 LOC103831004 LOC103855620 LOC103869265 LOC103835303 LOC103865340 LOC103842540 LOC103841426 LOC103841319 LOC103859358 LOC103843941 LOC103835256 LOC103836394 LOC103873201 LOC103873700 LOC103868969 LOC103859349 LOC103870682 LOC103851870
LOC103834426 LOC103869664 TRNAS-CGA LOC103840718 LOC103868496 LOC103838854 LOC103862969 LOC103832170 LOC103836977 LOC103841739 LOC103862788 LOC103869709 LOC103844070 LOC103845144 LOC103859679 LOC103842879 LOC103875451 LOC103850361 LOC103860642 LOC103829296 LOC103870083 LOC103848947 LOC103854862 LOC103867948 LOC103863141
LOC103846641 LOC103846688 LOC103830890 LOC103845161 LOC103857739 LOC103837231 LOC103864338 LOC103830270 LOC103856567 LOC103833891 LOC103832065 LOC103868617 LOC103846123 LOC103845867 LOC103841582 LOC103842090 LOC103870739 LOC103866049 LOC103838203 LOC103830622 LOC103857128 LOC103863970 LOC103859547 LOC103844149 LOC103863311
LOC103853641 LOC103859996 LOC103834476 LOC103853018 LOC103829958 LOC103861632 LOC103863277 LOC103830284 LOC103860822 LOC103835944 LOC103872183 LOC103874018 LOC103840219 LOC103866713 LOC103860932 LOC103851642 LOC103841587 LOC103870442 LOC103841818 LOC103872699 LOC103865051 LOC103845049 LOC103832347 LOC103864014 LOC103847980
LOC103849501 LOC103871053 LOC103854583 LOC103872970 LOC103852146 LOC103850808 LOC103830892 LOC103855217 LOC103832101 LOC103862018 LOC103866997 LOC103829790 LOC103871998 LOC103861247 LOC103859262 LOC103870063 LOC103852970 LOC103855163 LOC103854459 LOC103874578 LOC103831007 LOC103873002 LOC103840580 LOC103840891 LOC103839021
LOC103849863 LOC103851554 LOC103841308 LOC103867212 LOC103866911 LOC103831150 LOC103837111 LOC103835386 LOC103873726 LOC103859543 LOC103838652 LOC103831562 LOC103832177 LOC103869200 LOC103864743 LOC103873515 LOC103845888 LOC103839660 LOC103868560 LOC103870264 LOC103853005 LOC103858107 LOC103832013 LOC103846211 LOC103850513
LOC103845001 LOC103827924 TRNAR-CCU LOC103841194 LOC103859680 LOC103871152 LOC103831867 LOC103846098 LOC103843417 LOC103846430 LOC103863091 LOC103832066 LOC103848841 LOC103851555 LOC103839325 LOC103859353 LOC103864425 LOC103847452 LOC103866311 LOC103870345 LOC103834876 LOC103868618 LOC103842588 LOC103861149 LOC103873639
LOC103847419 LOC103838116 LOC103839075 LOC103828346 LOC103872195 LOC103836669 LOC103843172 LOC103827676 LOC103847555 LOC103843908 LOC103856689 LOC103845546 LOC103874045 LOC103833088 LOC103855131 LOC103845395 LOC103847250 LOC103829952 LOC103862336 LOC103852643 LOC103834650 LOC103841921 LOC103865728 LOC103870171 LOC103831453
LOC103835238 LOC103837908 LOC103847264 LOC103853218 LOC103870088 LOC103853997 LOC103848777 LOC103853121 LOC103854406 LOC103836887 LOC103845047 LOC103861112 LOC103842759 LOC103869884 LOC103866186 LOC103828424 LOC103844603 LOC103829201 LOC103855654 LOC103870888 LOC103869089 LOC103866700 LOC103846904 LOC103855502 LOC103840238
LOC103859263 LOC103854148 LOC103856218 LOC103854863 LOC103867092 LOC103837569 LOC103845271 LOC103870067 LOC103847962 LOC103874375 LOC103845615 LOC103859787 LOC103872171 LOC103863223 LOC103856952 LOC103827747 LOC103867094 LOC103850575 LOC103828924 LOC103827837 LOC103843783 LOC103846643 LOC103869485 LOC103860166 LOC103875117
LOC103870376 LOC103847273 LOC103857071 LOC103832540 LOC103866217 LOC103832455 LOC103850572 LOC103830331 LOC103844370 LOC103835742 LOC103847598 LOC103844092 LOC103869339 LOC103865611 LOC103847595 LOC103841554 LOC103831530 LOC103840392 LOC103844091 LOC103856378 LOC103870596 LOC103841216 LOC103859825 LOC103870271 LOC103833593
LOC103873001 LOC103846390 LOC103854344 LOC103853229 LOC103870348 LOC103844808 LOC103845657 LOC103859011 LOC103855656 LOC103871139 LOC103854511 LOC103847581 LOC103855962 LOC103853859 LOC103851631 LOC103863757 LOC103870895 LOC103866152 LOC103836455 LOC103866383 LOC103859086 LOC103843826 LOC103857342 LOC103844503 LOC103859047
LOC103842785 LOC103832949 LOC103851711 LOC103858052 LOC103867571 LOC103854624 LOC103870443 LOC103835821 LOC103837540 LOC103828930 LOC103836035 LOC103841652 LOC103841421 LOC103840676 LOC103857775 LOC103839533 LOC103866682 LOC103851216 TRNAW-CCA LOC103844605 LOC103830438 LOC103872715 LOC103840453 LOC103856694 LOC103861118
LOC103845616 LOC103864187 LOC103840845 LOC103844558 LOC103859044 LOC103834778 LOC103844332 LOC103837787 LOC103843515 LOC103831053 LOC103864319 LOC103874819 LOC103868731

Targets with a motif in a conserved element (1413):
LOC103249142, LOC103827598, LOC103827600, LOC103827616, LOC103827626, LOC103827638, LOC103827714, LOC103827735, LOC103827745, LOC103827753, LOC103827807, LOC103827885, LOC103827999, LOC103828023, LOC103828051, LOC103828105, LOC103828109, LOC103828137, LOC103828169, LOC103828172, LOC103828187, LOC103828201, LOC103828213, LOC103828276, LOC103828297,
LOC103828365, LOC103828434, LOC103828477, LOC103828507, LOC103828547, LOC103828558, LOC103828565, LOC103828633, LOC103828653, LOC103828779, LOC103828928, LOC103828964, LOC103829063, LOC103829085, LOC103829116, LOC103829151, LOC103829164, LOC103829196, LOC103829334, LOC103829377, LOC103829398, LOC103829454, LOC103829455, LOC103829517, LOC103829527,
LOC103829530, LOC103829545, LOC103829546, LOC103829558, LOC103829561, LOC103829648, LOC103829668, LOC103829774, LOC103829810, LOC103829813, LOC103829820, LOC103829841, LOC103829889, LOC103829960, LOC103829973, LOC103829989, LOC103830124, LOC103830142, LOC103830172, LOC103830178, LOC103830261, LOC103830273, LOC103830278, LOC103830281, LOC103830295,
LOC103830329, LOC103830344, LOC103830351, LOC103830367, LOC103830370, LOC103830395, LOC103830397, LOC103830398, LOC103830399, LOC103830404, LOC103830413, LOC103830492, LOC103830504, LOC103830543, LOC103830582, LOC103830590, LOC103830654, LOC103830723, LOC103830738, LOC103830761, LOC103830805, LOC103830817, LOC103830875, LOC103830895, LOC103830938,
LOC103830982, LOC103831052, LOC103831089, LOC103831094, LOC103831134, LOC103831147, LOC103831211, LOC103831212, LOC103831316, LOC103831441, LOC103831542, LOC103831544, LOC103831560, LOC103831605, LOC103831658, LOC103831664, LOC103831682, LOC103831683, LOC103831704, LOC103831756, LOC103831793, LOC103831803, LOC103831863, LOC103831881, LOC103831909,
LOC103831911, LOC103831920, LOC103831923, LOC103831978, LOC103832015, LOC103832016, LOC103832030, LOC103832167, LOC103832216, LOC103832220, LOC103832225, LOC103832258, LOC103832310, LOC103832311, LOC103832342, LOC103832350, LOC103832375, LOC103832380, LOC103832384, LOC103832397, LOC103832439, LOC103832441, LOC103832461, LOC103832474, LOC103832556,
LOC103832557, LOC103832579, LOC103832588, LOC103832595, LOC103832662, LOC103832713, LOC103832807, LOC103832834, LOC103832835, LOC103832839, LOC103832873, LOC103832876, LOC103832884, LOC103832887, LOC103832945, LOC103832970, LOC103832972, LOC103833054, LOC103833166, LOC103833171, LOC103833187, LOC103833190, LOC103833226, LOC103833245, LOC103833420,
LOC103833482, LOC103833541, LOC103833546, LOC103833554, LOC103833559, LOC103833697, LOC103833699, LOC103833739, LOC103833745, LOC103833834, LOC103833848, LOC103833851, LOC103834039, LOC103834111, LOC103834112, LOC103834128, LOC103834156, LOC103834220, LOC103834253, LOC103834265, LOC103834312, LOC103834366, LOC103834410, LOC103834440, LOC103834506,
LOC103834517, LOC103834543, LOC103834585, LOC103834667, LOC103834775, LOC103834858, LOC103834915, LOC103834960, LOC103834973, LOC103835047, LOC103835057, LOC103835101, LOC103835147, LOC103835171, LOC103835172, LOC103835201, LOC103835203, LOC103835208, LOC103835209, LOC103835220, LOC103835252, LOC103835288, LOC103835304, LOC103835351, LOC103835470,
LOC103835474, LOC103835476, LOC103835526, LOC103835566, LOC103835639, LOC103835676, LOC103835740, LOC103835763, LOC103835800, LOC103835812, LOC103835863, LOC103835965, LOC103835967, LOC103835998, LOC103836044, LOC103836045, LOC103836054, LOC103836085, LOC103836086, LOC103836137, LOC103836202, LOC103836204, LOC103836205, LOC103836259, LOC103836282,
LOC103836284, LOC103836416, LOC103836440, LOC103836441, LOC103836465, LOC103836502, LOC103836504, LOC103836512, LOC103836514, LOC103836609, LOC103836630, LOC103836638, LOC103836703, LOC103836707, LOC103836739, LOC103836788, LOC103836892, LOC103836938, LOC103836944, LOC103837007, LOC103837016, LOC103837076, LOC103837169, LOC103837176, LOC103837186,
LOC103837187, LOC103837216, LOC103837277, LOC103837332, LOC103837348, LOC103837349, LOC103837369, LOC103837370, LOC103837378, LOC103837391, LOC103837405, LOC103837445, LOC103837477, LOC103837509, LOC103837511, LOC103837525, LOC103837550, LOC103837571, LOC103837581, LOC103837601, LOC103837602, LOC103837603, LOC103837606, LOC103837667, LOC103837669,
LOC103837671, LOC103837682, LOC103837695, LOC103837736, LOC103837738, LOC103837776, LOC103837789, LOC103837839, LOC103837845, LOC103837852, LOC103837868, LOC103837871, LOC103837897, LOC103837904, LOC103837971, LOC103838043, LOC103838079, LOC103838115, LOC103838238, LOC103838240, LOC103838340, LOC103838385, LOC103838449, LOC103838511, LOC103838572,
LOC103838718, LOC103838719, LOC103838839, LOC103838936, LOC103839009, LOC103839035, LOC103839037, LOC103839051, LOC103839067, LOC103839107, LOC103839174, LOC103839189, LOC103839366, LOC103839367, LOC103839402, LOC103839436, LOC103839449, LOC103839501, LOC103839511, LOC103839539, LOC103839578, LOC103839604, LOC103839746, LOC103839780, LOC103839903,
LOC103839992, LOC103840010, LOC103840013, LOC103840056, LOC103840130, LOC103840176, LOC103840178, LOC103840391, LOC103840431, LOC103840485, LOC103840487, LOC103840509, LOC103840553, LOC103840646, LOC103840670, LOC103840678, LOC103840702, LOC103840737, LOC103840802, LOC103840913, LOC103840922, LOC103840925, LOC103840945, LOC103841053, LOC103841059,
LOC103841060, LOC103841092, LOC103841121, LOC103841150, LOC103841159, LOC103841160, LOC103841161, LOC103841232, LOC103841283, LOC103841284, LOC103841294, LOC103841338, LOC103841367, LOC103841396, LOC103841462, LOC103841507, LOC103841511, LOC103841579, LOC103841606, LOC103841661, LOC103841689, LOC103841699, LOC103841740, LOC103841784, LOC103841808,
LOC103841912, LOC103841927, LOC103841960, LOC103841986, LOC103842040, LOC103842046, LOC103842082, LOC103842092, LOC103842112, LOC103842117, LOC103842122, LOC103842126, LOC103842129, LOC103842144, LOC103842175, LOC103842177, LOC103842178, LOC103842199, LOC103842223, LOC103842244, LOC103842255, LOC103842306, LOC103842355, LOC103842382, LOC103842401,
LOC103842444, LOC103842445, LOC103842479, LOC103842508, LOC103842541, LOC103842542, LOC103842559, LOC103842581, LOC103842584, LOC103842689, LOC103842696, LOC103842715, LOC103842730, LOC103842799, LOC103842822, LOC103842852, LOC103842904, LOC103842992, LOC103843002, LOC103843027, LOC103843028, LOC103843051, LOC103843218, LOC103843220, LOC103843266,
LOC103843282, LOC103843355, LOC103843356, LOC103843424, LOC103843434, LOC103843464, LOC103843497, LOC103843500, LOC103843505, LOC103843518, LOC103843519, LOC103843591, LOC103843593, LOC103843633, LOC103843642, LOC103843649, LOC103843672, LOC103843674, LOC103843684, LOC103843700, LOC103843805, LOC103843811, LOC103843814, LOC103843816, LOC103843827,
LOC103843828, LOC103843841, LOC103843869, LOC103843885, LOC103843958, LOC103844038, LOC103844062, LOC103844063, LOC103844161, LOC103844177, LOC103844196, LOC103844198, LOC103844233, LOC103844234, LOC103844258, LOC103844259, LOC103844299, LOC103844310, LOC103844391, LOC103844400, LOC103844401, LOC103844465, LOC103844488, LOC103844556, LOC103844582,
LOC103844699, LOC103844776, LOC103844789, LOC103844845, LOC103844917, LOC103845003, LOC103845014, LOC103845095, LOC103845106, LOC103845111, LOC103845117, LOC103845174, LOC103845179, LOC103845181, LOC103845218, LOC103845221, LOC103845224, LOC103845241, LOC103845247, LOC103845248, LOC103845250, LOC103845265, LOC103845307, LOC103845327, LOC103845370,
LOC103845414, LOC103845415, LOC103845416, LOC103845449, LOC103845461, LOC103845519, LOC103845554, LOC103845613, LOC103845618, LOC103845623, LOC103845700, LOC103845721, LOC103845804, LOC103845812, LOC103845822, LOC103845826, LOC103845852, LOC103845857, LOC103845975, LOC103846080, LOC103846208, LOC103846231, LOC103846293, LOC103846309, LOC103846334,
LOC103846377, LOC103846389, LOC103846395, LOC103846400, LOC103846403, LOC103846468, LOC103846490, LOC103846498, LOC103846514, LOC103846520, LOC103846579, LOC103846584, LOC103846587, LOC103846601, LOC103846753, LOC103846757, LOC103846760, LOC103846766, LOC103846785, LOC103846786, LOC103846822, LOC103846843, LOC103846873, LOC103846891, LOC103846892,
LOC103846906, LOC103846909, LOC103846943, LOC103846968, LOC103846972, LOC103846975, LOC103846977, LOC103847069, LOC103847073, LOC103847087, LOC103847088, LOC103847090, LOC103847102, LOC103847121, LOC103847123, LOC103847139, LOC103847158, LOC103847166, LOC103847167, LOC103847168, LOC103847173, LOC103847175, LOC103847184, LOC103847190, LOC103847205,
LOC103847219, LOC103847227, LOC103847286, LOC103847307, LOC103847311, LOC103847366, LOC103847368, LOC103847382, LOC103847417, LOC103847432, LOC103847442, LOC103847483, LOC103847508, LOC103847521, LOC103847524, LOC103847541, LOC103847670, LOC103847690, LOC103847841, LOC103848014, LOC103848033, LOC103848046, LOC103848074, LOC103848356, LOC103848497,
LOC103848511, LOC103848569, LOC103848597, LOC103848745, LOC103848765, LOC103848811, LOC103848830, LOC103848842, LOC103848846, LOC103848861, LOC103848884, LOC103848914, LOC103848933, LOC103848978, LOC103848997, LOC103849071, LOC103849101, LOC103849145, LOC103849154, LOC103849206, LOC103849243, LOC103849253, LOC103849290, LOC103849359, LOC103849517,
LOC103849537, LOC103849612, LOC103849661, LOC103849665, LOC103849773, LOC103849864, LOC103850040, LOC103850074, LOC103850078, LOC103850105, LOC103850138, LOC103850158, LOC103850165, LOC103850178, LOC103850180, LOC103850233, LOC103850236, LOC103850334, LOC103850359, LOC103850369, LOC103850415, LOC103850425, LOC103850585, LOC103850620, LOC103850676,
LOC103850679, LOC103850681, LOC103850708, LOC103850709, LOC103850804, LOC103850836, LOC103850909, LOC103850953, LOC103850961, LOC103850981, LOC103851018, LOC103851032, LOC103851047, LOC103851069, LOC103851073, LOC103851114, LOC103851137, LOC103851177, LOC103851184, LOC103851185, LOC103851194, LOC103851208, LOC103851210, LOC103851268, LOC103851295,
LOC103851301, LOC103851318, LOC103851319, LOC103851332, LOC103851333, LOC103851431, LOC103851434, LOC103851524, LOC103851526, LOC103851562, LOC103851627, LOC103851643, LOC103851714, LOC103851721, LOC103851724, LOC103851725, LOC103851727, LOC103851782, LOC103851788, LOC103851799, LOC103851819, LOC103851859, LOC103851882, LOC103851973, LOC103852010,
LOC103852014, LOC103852041, LOC103852053, LOC103852060, LOC103852124, LOC103852324, LOC103852343, LOC103852348, LOC103852360, LOC103852481, LOC103852551, LOC103852670, LOC103852672, LOC103852714, LOC103852717, LOC103852725, LOC103852792, LOC103852869, LOC103852968, LOC103853027, LOC103853177, LOC103853240, LOC103853266, LOC103853336, LOC103853345,
LOC103853367, LOC103853422, LOC103853518, LOC103853538, LOC103853592, LOC103853626, LOC103853669, LOC103853700, LOC103853877, LOC103853903, LOC103854137, LOC103854166, LOC103854186, LOC103854213, LOC103854257, LOC103854266, LOC103854273, LOC103854311, LOC103854324, LOC103854334, LOC103854347, LOC103854362, LOC103854473, LOC103854496, LOC103854560,
LOC103854565, LOC103854575, LOC103854633, LOC103854661, LOC103854684, LOC103854751, LOC103854779, LOC103854982, LOC103854989, LOC103855041, LOC103855068, LOC103855085, LOC103855122, LOC103855135, LOC103855136, LOC103855172, LOC103855195, LOC103855197, LOC103855214, LOC103855215, LOC103855258, LOC103855280, LOC103855296, LOC103855322, LOC103855407,
LOC103855408, LOC103855416, LOC103855419, LOC103855435, LOC103855455, LOC103855458, LOC103855501, LOC103855586, LOC103855617, LOC103855618, LOC103855624, LOC103855636, LOC103855637, LOC103855651, LOC103855704, LOC103855785, LOC103855789, LOC103855811, LOC103855827, LOC103855845, LOC103855860, LOC103855877, LOC103855880, LOC103855882, LOC103855911,
LOC103855984, LOC103855991, LOC103856042, LOC103856054, LOC103856064, LOC103856074, LOC103856249, LOC103856268, LOC103856312, LOC103856343, LOC103856361, LOC103856369, LOC103856456, LOC103856493, LOC103856494, LOC103856497, LOC103856506, LOC103856511, LOC103856545, LOC103856556, LOC103856579, LOC103856609, LOC103856717, LOC103856741, LOC103856835,
LOC103856869, LOC103856991, LOC103857062, LOC103857063, LOC103857077, LOC103857182, LOC103857198, LOC103857258, LOC103857361, LOC103857402, LOC103857412, LOC103857441, LOC103857467, LOC103857480, LOC103857483, LOC103857484, LOC103857597, LOC103857601, LOC103857607, LOC103857659, LOC103857670, LOC103857678, LOC103857686, LOC103857823, LOC103857842,
LOC103857890, LOC103857943, LOC103857996, LOC103858048, LOC103858066, LOC103858068, LOC103858108, LOC103858112, LOC103858114, LOC103858123, LOC103858142, LOC103858147, LOC103858198, LOC103858432, LOC103858446, LOC103858512, LOC103858533, LOC103858540, LOC103858673, LOC103858682, LOC103858687, LOC103858745, LOC103858836, LOC103858848, LOC103858863,
LOC103858883, LOC103858885, LOC103858887, LOC103858915, LOC103858978, LOC103858979, LOC103858984, LOC103858996, LOC103859040, LOC103859100, LOC103859101, LOC103859116, LOC103859132, LOC103859142, LOC103859198, LOC103859239, LOC103859286, LOC103859287, LOC103859288, LOC103859293, LOC103859294, LOC103859319, LOC103859328, LOC103859388, LOC103859391,
LOC103859409, LOC103859413, LOC103859414, LOC103859417, LOC103859418, LOC103859542, LOC103859582, LOC103859616, LOC103859623, LOC103859721, LOC103859748, LOC103859759, LOC103859761, LOC103859808, LOC103859809, LOC103859834, LOC103859846, LOC103859857, LOC103859869, LOC103859895, LOC103859987, LOC103859990, LOC103860007, LOC103860028, LOC103860037,
LOC103860084, LOC103860154, LOC103860312, LOC103860359, LOC103860386, LOC103860412, LOC103860430, LOC103860557, LOC103860558, LOC103860617, LOC103860709, LOC103860746, LOC103860749, LOC103860771, LOC103860803, LOC103860826, LOC103860926, LOC103860950, LOC103861016, LOC103861040, LOC103861051, LOC103861160, LOC103861294, LOC103861350, LOC103861401,
LOC103861439, LOC103861456, LOC103861469, LOC103861499, LOC103861508, LOC103861535, LOC103861541, LOC103861568, LOC103861569, LOC103861570, LOC103861630, LOC103861751, LOC103861798, LOC103861863, LOC103861891, LOC103861928, LOC103861952, LOC103862009, LOC103862024, LOC103862112, LOC103862122, LOC103862123, LOC103862163, LOC103862248, LOC103862267,
LOC103862295, LOC103862372, LOC103862412, LOC103862477, LOC103862481, LOC103862621, LOC103862642, LOC103862654, LOC103862770, LOC103862963, LOC103863020, LOC103863082, LOC103863124, LOC103863245, LOC103863270, LOC103863315, LOC103863384, LOC103863405, LOC103863423, LOC103863424, LOC103863425, LOC103863426, LOC103863427, LOC103863428, LOC103863465,
LOC103863507, LOC103863604, LOC103863807, LOC103863808, LOC103863898, LOC103863997, LOC103864015, LOC103864042, LOC103864073, LOC103864119, LOC103864153, LOC103864154, LOC103864160, LOC103864199, LOC103864253, LOC103864256, LOC103864260, LOC103864263, LOC103864265, LOC103864270, LOC103864325, LOC103864343, LOC103864356, LOC103864424, LOC103864484,
LOC103864666, LOC103864688, LOC103864699, LOC103864713, LOC103864740, LOC103864788, LOC103864859, LOC103865019, LOC103865027, LOC103865050, LOC103865072, LOC103865109, LOC103865160, LOC103865165, LOC103865231, LOC103865283, LOC103865294, LOC103865438, LOC103865457, LOC103865484, LOC103865496, LOC103865559, LOC103865588, LOC103865589, LOC103865591,
LOC103865598, LOC103865630, LOC103865646, LOC103865677, LOC103865678, LOC103865722, LOC103865723, LOC103865724, LOC103865774, LOC103865828, LOC103865833, LOC103865917, LOC103865941, LOC103865962, LOC103865991, LOC103866018, LOC103866030, LOC103866088, LOC103866098, LOC103866102, LOC103866103, LOC103866106, LOC103866111, LOC103866115, LOC103866117,
LOC103866118, LOC103866208, LOC103866271, LOC103866274, LOC103866282, LOC103866289, LOC103866296, LOC103866360, LOC103866365, LOC103866366, LOC103866388, LOC103866399, LOC103866454, LOC103866490, LOC103866496, LOC103866501, LOC103866559, LOC103866575, LOC103866607, LOC103866623, LOC103866654, LOC103866694, LOC103866697, LOC103866742, LOC103866759,
LOC103866774, LOC103866792, LOC103866828, LOC103866853, LOC103866875, LOC103866930, LOC103866931, LOC103866935, LOC103866961, LOC103866981, LOC103866990, LOC103867058, LOC103867105, LOC103867114, LOC103867157, LOC103867174, LOC103867175, LOC103867182, LOC103867197, LOC103867269, LOC103867272, LOC103867277, LOC103867333, LOC103867358, LOC103867378,
LOC103867395, LOC103867396, LOC103867502, LOC103867519, LOC103867521, LOC103867547, LOC103867700, LOC103867702, LOC103867708, LOC103867715, LOC103867761, LOC103867816, LOC103867839, LOC103867877, LOC103867900, LOC103867968, LOC103867981, LOC103868049, LOC103868064, LOC103868072, LOC103868110, LOC103868191, LOC103868237, LOC103868272, LOC103868378,
LOC103868409, LOC103868521, LOC103868550, LOC103868607, LOC103868608, LOC103868637, LOC103868649, LOC103868741, LOC103868920, LOC103868925, LOC103868926, LOC103868950, LOC103868951, LOC103869034, LOC103869045, LOC103869049, LOC103869122, LOC103869134, LOC103869135, LOC103869203, LOC103869211, LOC103869238, LOC103869311, LOC103869362, LOC103869377,
LOC103869412, LOC103869454, LOC103869515, LOC103869578, LOC103869595, LOC103869601, LOC103869699, LOC103869740, LOC103869796, LOC103869852, LOC103869882, LOC103869907, LOC103869940, LOC103870130, LOC103870196, LOC103870207, LOC103870262, LOC103870302, LOC103870308, LOC103870425, LOC103870427, LOC103870456, LOC103870468, LOC103870491, LOC103870511,
LOC103870525, LOC103870527, LOC103870528, LOC103870529, LOC103870533, LOC103870544, LOC103870581, LOC103870586, LOC103870638, LOC103870658, LOC103870666, LOC103870706, LOC103870725, LOC103870742, LOC103870778, LOC103870808, LOC103870837, LOC103870842, LOC103870843, LOC103870915, LOC103870917, LOC103870951, LOC103870986, LOC103870995, LOC103871013,
LOC103871046, LOC103871047, LOC103871069, LOC103871151, LOC103871190, LOC103871228, LOC103871234, LOC103871255, LOC103871282, LOC103871291, LOC103871347, LOC103871367, LOC103871370, LOC103871371, LOC103871373, LOC103871408, LOC103871434, LOC103871446, LOC103871461, LOC103871526, LOC103871539, LOC103871564, LOC103871569, LOC103871585, LOC103871618,
LOC103871673, LOC103871838, LOC103871858, LOC103871885, LOC103871886, LOC103871895, LOC103871904, LOC103871932, LOC103871983, LOC103871991, LOC103872035, LOC103872038, LOC103872090, LOC103872124, LOC103872132, LOC103872226, LOC103872275, LOC103872287, LOC103872306, LOC103872332, LOC103872336, LOC103872338, LOC103872408, LOC103872455, LOC103872468,
LOC103872473, LOC103872538, LOC103872539, LOC103872567, LOC103872569, LOC103872571, LOC103872580, LOC103872590, LOC103872613, LOC103872617, LOC103872656, LOC103872735, LOC103872740, LOC103872745, LOC103872809, LOC103872855, LOC103872893, LOC103872895, LOC103872936, LOC103872938, LOC103873014, LOC103873049, LOC103873088, LOC103873109, LOC103873170,
LOC103873188, LOC103873205, LOC103873224, LOC103873407, LOC103873452, LOC103873563, LOC103873727, LOC103873735, LOC103873754, LOC103873761, LOC103873833, LOC103873859, LOC103873861, LOC103873881, LOC103873941, LOC103873976, LOC103873979, LOC103874025, LOC103874059, LOC103874134, LOC103874147, LOC103874210, LOC103874233, LOC103874313, LOC103874316,
LOC103874327, LOC103874350, LOC103874363, LOC103874406, LOC103874418, LOC103874455, LOC103874525, LOC103874539, LOC103874540, LOC103874692, LOC103874699, LOC103874743, LOC103874755, LOC103874756, LOC103874757, LOC103874769, LOC103874902, LOC103874907, LOC103874909, LOC103874988, LOC103874990, LOC103874992, LOC103875084, LOC103875109, LOC103875140,
LOC103875164, LOC103875220, LOC103875226, LOC103875230, LOC103875259, LOC103875260, LOC103875287, LOC103875290, LOC103875379, LOC103875386, LOC103875416, LOC103875430, TRNAA-CGC, TRNAA-UGC, TRNAC-GCA, TRNAE-UUC, TRNAG-CCC, TRNAG-GCC, TRNAH-GUG, TRNAK-UUU, TRNAL-AAG, TRNAL-CAG, TRNAL-UAA, TRNAL-UAG, TRNAM-CAU,
TRNAN-GUU, TRNAP-AGG, TRNAP-UGG, TRNAQ-CUG, TRNAR-ACG, TRNAR-UCG, TRNAS-AGA, TRNAS-GCU, TRNAS-UGA, TRNASTOP-CUA, TRNAV-AAC, TRNAV-GAC, TRNAV-UAC
